Fatty acid biosynthesis in Candidatus Accumulibacter aalborgensis

Class: Lipid metabolism. Proteins placed by automatic annotation (unreviewed entries).

Member: enoyl-[acyl-carrier-protein] reductase (NADH) (EC 1.3.1.9). Genes: fabI (ACCAA_1530001, A0A1A8XKP5), fabI (ACCAA_310106, A0A1A8XMH9)
  a 2,3-saturated acyl-[ACP] + NAD(+) = a (2E)-enoyl-[ACP] + NADH + H(+) [RHEA:10240]
Member: beta-ketoacyl-[acyl-carrier-protein] synthase III (EC 2.3.1.180). Genes: fabH (ACCAA_130235, A0A1A8XIZ7)
  malonyl-[ACP] + acetyl-CoA + H(+) = 3-oxobutanoyl-[ACP] + CO2 + CoA [RHEA:12080]
Member: 3-oxoacyl-[acyl-carrier-protein] reductase (EC 1.1.1.100). Genes: fabG (ACCAA_130233, A0A1A8XIZ2)
  a (3R)-hydroxyacyl-[ACP] + NADP(+) = a 3-oxoacyl-[ACP] + NADPH + H(+) [RHEA:17397]
Member: beta-ketoacyl-[acyl-carrier-protein] synthase I (EC 2.3.1.41); beta-ketoacyl-[acyl-carrier-protein] synthase II (EC 2.3.1.179). Genes: fabF (ACCAA_130231, A0A1A8XGN5)
  a fatty acyl-[ACP] + malonyl-[ACP] + H(+) = a 3-oxoacyl-[ACP] + holo-[ACP] + CO2 [RHEA:22836]
  (9Z)-hexadecenoyl-[ACP] + malonyl-[ACP] + H(+) = 3-oxo-(11Z)-octadecenoyl-[ACP] + holo-[ACP] + CO2 [RHEA:55040]
Other members. Genes: acpP (ACCAA_130232, A0A1A8XGQ8), accB (ACCAA_670107, A0A1A8XX48)
